Organism: Trichothermofontia sichuanensis B231, genome GCF_026240635.1 (Cyanobacteriota); 21 of 21 orthologous groups of one pathway present.

- RpsA, Ribosomal protein S1 (COG0539): OOK60_RS13100 (WP_265900945.1, 341 aa), OOK60_RS14230 (WP_265901163.1, 303 aa)
- RpsB, Ribosomal protein S2 (COG0052): OOK60_RS11835 (WP_265900705.1, 264 aa)
- RpsC, Ribosomal protein S3 (COG0092): OOK60_RS09740 (WP_265900327.1, 241 aa)
- RpsD, Ribosomal protein S4 or related protein (COG0522): OOK60_RS16610 (WP_265901604.1, 202 aa)
- RpsE, Ribosomal protein S5 (COG0098): OOK60_RS09790 (WP_265900337.1, 173 aa)
- RpsF, Ribosomal protein S6 (COG0360): OOK60_RS11930 (WP_265900721.1, 108 aa)
- RpsG, Ribosomal protein S7 (COG0049): OOK60_RS11360 (WP_265900623.1, 156 aa)
- RpsH, Ribosomal protein S8 (COG0096): OOK60_RS09775 (WP_265900334.1, 133 aa)
- RpsI, Ribosomal protein S9 (COG0103): OOK60_RS18410 (WP_265901932.1, 142 aa)
- RpsJ, Ribosomal protein S10 (COG0051): OOK60_RS11345 (WP_282560896.1, 105 aa)
- RpsK, Ribosomal protein S11 (COG0100): OOK60_RS09825 (WP_265900343.1, 131 aa)
- RpsL, Ribosomal protein S12 (COG0048): OOK60_RS11365 (WP_265900624.1, 124 aa)
- RpsM, Ribosomal protein S13 (COG0099): OOK60_RS09820 (WP_265900342.1, 128 aa)
- RpsN, Ribosomal protein S14 (COG0199): OOK60_RS00555 (WP_265902117.1, 100 aa)
- RpsO, Ribosomal protein S15P/S13E (COG0184): OOK60_RS13620 (WP_265901049.1, 89 aa)
- RpsP, Ribosomal protein S16 (COG0228): OOK60_RS16535 (WP_265901589.1, 82 aa)
- RpsQ, Ribosomal protein S17 (COG0186): OOK60_RS09755 (WP_265900330.1, 83 aa)
- RpsR, Ribosomal protein S18 (COG0238): OOK60_RS16870 (WP_265901650.1, 72 aa)
- RpsS, Ribosomal protein S19 (COG0185): OOK60_RS09730 (WP_265900325.1, 92 aa)
- RpsT, Ribosomal protein S20 (COG0268): OOK60_RS16050 (WP_265901501.1, 102 aa)
- RpsU, Ribosomal protein S21 (COG0828): OOK60_RS03680 (WP_265902774.1, 59 aa), OOK60_RS08835 (WP_265903972.1, 68 aa)

Pathway or system: Ribosome 30S subunit.
